H2AB1: predicted functional interactions
Reactome functional interaction network. Organism: Homo sapiens.

H2AB1 has a predicted functional interaction (classifier score) with C1QBP (0.92), H2AB2 (0.95), H2AC11 (0.90), H2AC12 (0.92), H2AC14 (0.92), H2AC18 (0.88), H2AC20 (0.91), H2AC4 (0.90), H2AC7 (0.92), H2AJ (0.92), H2AX (0.88), H2AZ1 (0.89), H2AZ2 (0.93), NAP1L1 (0.92).